EMBL GEMs Carnobacterium pleistocenium FTR1: Nitrogen metabolism
Organism: Carnobacterium pleistocenium FTR1
4 reactions and 1 gene.
The model file names no subsystems; reactions are grouped by the subsystem or pathway that their identifiers have in BiGG, VMH, KEGG or MetaCyc, so a group may be only a fragment of its pathway.

reaction | equation | compartment | EC | gene rule | PMID
Carbamate kinase | ATP + CO2 + Ammonium ⇌ ADP + Carbamoyl phosphate + 2 H+ | cytosol | 2.7.2.2 | WP_035051388.1 | -
Nitrate reductase (Ubiquinol-8) | Ubiquinol-8 [cytosol] + Nitrate [periplasm] → Ubiquinone-8 [cytosol] + H2O [periplasm] + Nitrite [periplasm] | several | - | - | -
Nitrite Reductase (Ubiquinole-8, periplasm) | 3 Ubiquinol-8 [cytosol] + 2 H+ [periplasm] + Nitrite [periplasm] → 3 Ubiquinone-8 [cytosol] + 2 H2O [periplasm] + Ammonium [periplasm] | several | - | - | -
Nitrite Reductase (Menaquinole-8, periplasm) | 3 Menaquinol 8 [cytosol] + 2 H+ [periplasm] + Nitrite [periplasm] → 3 Menaquinone 8 [cytosol] + 2 H2O [periplasm] + Ammonium [periplasm] | several | - | - | -